A KEGG organism pathway
Organism: Acinetobacter corruptisaponis (Prokaryotes > Bacteria > other Gammaproteobacteria > Acinetobacter)
Derived from the reference map by orthology, which does not show that the pathway is active here.
Only part of this genome's gene assignments is listed here.

[Genes]
metH (QLH32_16400): 5-methyltetrahydrofolate--homocysteine methyltransferase [K00548; EC 2.1.1.13]

The pathway described above: Cobalamin transport and metabolism - Acinetobacter corruptisaponis
KEGG pathway acot04980
Class: Organismal Systems > Digestive system
